Organism: Solanum tuberosum
Source: MapMan bin assignment (Mercator4 v7, UniTato)

Subgroup 1 (1):
Soltu.DM.08G006360

Transcriptional regulator *(HCR2) (2):
Soltu.DM.01G022930 Soltu.DM.12G001350

3 (6):
Soltu.DM.05G020570, Soltu.DM.11G007460, Soltu.DM.11G024690, Soltu.DM.01G031200, Soltu.DM.04G006560, Soltu.DM.05G025710

MapMan bin: Cell division > meiotic recombination > meiotic crossover > class-I/ZMM crossover pathway > HEI10 regulatory E3 ubiquitin ligase activity
Identifier: 12.3.5.1.6
Parent bin: Cell division > meiotic recombination > meiotic crossover > class-I/ZMM crossover pathway
Child terms with annotated genes: Cell division > meiotic recombination > meiotic crossover > class-I/ZMM crossover pathway > HEI10 regulatory E3 ubiquitin ligase activity > E3 ubiquitin ligase *(HEI10) (1); Cell division > meiotic recombination > meiotic crossover > class-I/ZMM crossover pathway > HEI10 regulatory E3 ubiquitin ligase activity > transcriptional regulator *(HCR2) (2); 12 > 3 > 5 > 1 > 6 > 3 (6)
